Organism: Frateuria aurantia DSM 6220. Proteins placed by automatic annotation (unreviewed entries).

Sub-pathway: isocitrate from oxaloacetate
Step 1 of 2: citrate synthase (unknown stereospecificity) (EC 2.3.3.16); citrate (Si)-synthase (EC 2.3.3.1). Genes: Fraau_2785 (H8L083)
  oxaloacetate + acetyl-CoA + H2O = citrate + CoA + H(+) [RHEA:16845]
Step 2 of 2: aconitate hydratase (EC 4.2.1.3). Genes: Fraau_2378 (H8L601)
  citrate = D-threo-isocitrate [RHEA:10336]
Step 2 of 2: aconitate hydratase (EC 4.2.1.3); 2-methylisocitrate dehydratase (EC 4.2.1.99). Genes: Fraau_2377 (H8L600)
  citrate = D-threo-isocitrate [RHEA:10336]
  (2S,3R)-3-hydroxybutane-1,2,3-tricarboxylate = 2-methyl-cis-aconitate + H2O [RHEA:17941]

Sub-pathway: succinate from succinyl-CoA (ligase route)
Step 1 of 1: succinate--CoA ligase (ADP-forming) (EC 6.2.1.5); succinate--CoA ligase (GDP-forming) (EC 6.2.1.4). Genes: sucD (Fraau_2899, H8L175), sucC (Fraau_2900, H8L176)
  succinate + ATP + CoA = succinyl-CoA + ADP + phosphate [RHEA:17661]
  GTP + succinate + CoA = succinyl-CoA + GDP + phosphate [RHEA:22120]

Sub-pathway: fumarate from succinate (eukaryal route)
Step 1 of 1: succinate dehydrogenase (EC 1.3.5.1). Genes: Fraau_1645 (H8KY65)
  a quinone + succinate = fumarate + a quinol [RHEA:40523]

Sub-pathway: (S)-malate from fumarate
Step 1 of 1: fumarate hydratase (EC 4.2.1.2). Genes: fumC (Fraau_1681, H8KY98)
  (S)-malate = fumarate + H2O [RHEA:12460]

Not placed at a step:
Other members. Genes: Fraau_1644 (H8KY64)

Pathway: tricarboxylic acid cycle (carbohydrate metabolism) in Frateuria aurantia DSM 6220.
